Tryptophan metabolism - Lactococcus sp. NH2-7C
KEGG pathway lacn00380
Organism: Lactococcus sp. NH2-7C (Prokaryotes > Bacteria > Bacilli > Lactococcus)
Projected from a reference pathway through KEGG orthologs, so not all of it need apply to this organism.
Only part of this genome's gene assignments is listed here.
Class: Metabolism > Amino acid metabolism

## Reactions
2-Oxoadipate => Glutaryl-CoA. 2-Oxoadipate + CoA + NAD+ <=> Glutaryl-CoA + CO2 + NADH + H+ (R01933, EC 1.2.1.-). Catalysed by dihydrolipoyl dehydrogenase: lpdA (QJV49_07565).
Acetoacetyl-CoA => Acetyl-CoA. 2 Acetyl-CoA <=> CoA + Acetoacetyl-CoA (R00238, EC 2.3.1.9). Catalysed by acetyl-CoA C-acetyltransferase: QJV49_04035.
